Organism: Mus musculus (translated from human by orthology)
Evidence: text mining, prediction, high-throughput screens or automatic expansion of pathway diagrams; not curated as such by hand

Text-mined or predicted regulation:
Transcription factors without a cited paper, each regulates transcription of [this gene product]: Cebpa, Egr1, Hnf4a [PAZAR, DoRothEA confidence D]

Target: Saa4
Identifier: P31532
Protein name: Serum amyloid A-4 protein